Organism: Zoysia japonica

Inferred computationally, by protein orthology, from the curated rice pathway; names of forms and residue numbers follow that pathway's proteins.

Steps:

Step 1: 2-hydroxyformononetin+NADPH->(-)-vestitone+NADP+
Inputs: 2-hydroxyformononetin + NADPH + H+
Outputs: (-)-vestitone + NADP+
Takes place in: cytosol
Enzyme or catalyst: Homologues of isoflavone reductase homolog IRL (LOC_OS01G01650.1), 2'-hydroxyisoflavone reductase activity (EC 1.3.1.45)
Where:
  Homologues of isoflavone reductase homolog IRL (LOC_OS01G01650.1) = any of Zjn_sc00010.1.g03710.1.sm.mkhc, Zjn_sc00048.1.g00750.1.sm.mkhc

Genes (2): Zjn_sc00010.1.g03710.1.sm.mkhc, Zjn_sc00048.1.g00750.1.sm.mkhc

These steps make up the pathway: Medicarpin biosynthesis
Plant Reactome R-ZJA-1119453; GO: flavonoid phytoalexin biosynthetic process (GO:0009716)

Parent pathway: Secondary metabolism